Organism: Mycobacterium dioxanotrophicus. Proteins placed by automatic annotation (unreviewed entries).

Sub-pathway: N-formimidoyl-L-glutamate from L-histidine
Step 1 of 3: histidine ammonia-lyase (EC 4.3.1.3). Genes: BTO20_34330 (A0A1Y0CCF8)
  L-histidine = trans-urocanate + NH4(+) [RHEA:21232]
Step 2 of 3: urocanate hydratase (EC 4.2.1.49). Genes: hutU (BTO20_34340, A0A1Y0CCI0)
  4-imidazolone-5-propanoate = trans-urocanate + H2O [RHEA:13101]
Step 3 of 3: imidazolonepropionase (EC 3.5.2.7). Genes: hutI (BTO20_34355, A0A1Y0CD38)
  4-imidazolone-5-propanoate + H2O = N-formimidoyl-L-glutamate [RHEA:23660]

Pathway: L-histidine degradation into L-glutamate (amino-acid degradation) in Mycobacterium dioxanotrophicus.
